# Riboflavin metabolism - Clostridium kluyveri DSM 555
KEGG pathway ckl00740
Organism: Clostridium kluyveri DSM 555 (Prokaryotes > Bacteria > Clostridia > Clostridium)
Genes are placed on KEGG's reference pathway by orthology. The organism may not use every step.
Class: Metabolism > Metabolism of cofactors and vitamins

Riboflavin biosynthesis, plants and bacteria, GTP => riboflavin/FMN/FAD (module M00125, partly present):
Step 1: GTP => 2,5-Diamino-6-(5-phospho-D-ribosylamino)pyrimidin-4(3H)-one. GTP + 4 H2O <=> Formate + 2,5-Diamino-6-(5-phospho-D-ribosylamino)pyrimidin-4(3H)-one + 2 Orthophosphate (R00425, EC 3.5.4.25). Catalysed by 3,4-dihydroxy 2-butanone 4-phosphate synthase / GTP cyclohydrolase II: ribAB (CKL_2167).
Step 2: 2,5-Diamino-6-(5-phospho-D-ribosylamino)pyrimidin-4(3H)-one => 5-Amino-6-(5'-phosphoribosylamino)uracil. 2,5-Diamino-6-(5-phospho-D-ribosylamino)pyrimidin-4(3H)-one + H2O <=> 5-Amino-6-(5'-phosphoribosylamino)uracil + Ammonia (R03459, EC 3.5.4.26). Catalysed by diaminohydroxyphosphoribosylaminopyrimidine deaminase / 5-amino-6-(5-phosphoribosylamino)uracil reductase: ribD (CKL_2169).
Step 3: 5-Amino-6-(5'-phosphoribosylamino)uracil => 5-Amino-6-(5'-phospho-D-ribitylamino)uracil. 5-Amino-6-(5'-phospho-D-ribitylamino)uracil + NADP+ <=> 5-Amino-6-(5'-phosphoribosylamino)uracil + NADPH + H+ (R03458, EC 1.1.1.193). Catalysed by diaminohydroxyphosphoribosylaminopyrimidine deaminase / 5-amino-6-(5-phosphoribosylamino)uracil reductase: ribD.
Step 4: 5-Amino-6-(5'-phospho-D-ribitylamino)uracil => 5-Amino-6-(1-D-ribitylamino)uracil. Reaction R07280. No gene is listed for this step.
Step 5: New starting compound: D-Ribulose 5-phosphate => L-3,4-Dihydroxybutan-2-one 4-phosphate. D-Ribulose 5-phosphate <=> L-3,4-Dihydroxybutan-2-one 4-phosphate + Formate (R07281, EC 4.1.99.12). Catalysed by 3,4-dihydroxy 2-butanone 4-phosphate synthase / GTP cyclohydrolase II: ribAB.
Step 6: 5-Amino-6-(1-D-ribitylamino)uracil + L-3,4-Dihydroxybutan-2-one 4-phosphate => 6,7-Dimethyl-8-(D-ribityl)lumazine. 5-Amino-6-(1-D-ribitylamino)uracil + L-3,4-Dihydroxybutan-2-one 4-phosphate <=> 6,7-Dimethyl-8-(D-ribityl)lumazine + 2 H2O + Orthophosphate (R04457, EC 2.5.1.78). Catalysed by 6,7-dimethyl-8-ribityllumazine synthase: ribH (CKL_2166).
Step 7: 6,7-Dimethyl-8-(D-ribityl)lumazine => Riboflavin. 2 6,7-Dimethyl-8-(D-ribityl)lumazine <=> Riboflavin + 5-Amino-6-(1-D-ribitylamino)uracil (R00066, EC 2.5.1.9). Catalysed by riboflavin synthase: ribE (CKL_2168).
Step 8: Riboflavin => FMN. ATP + Riboflavin <=> ADP + FMN (R00549, EC 2.7.1.26). Catalysed by riboflavin kinase / FMN adenylyltransferase: ribF (CKL_1435).
Step 9: FMN => FAD. ATP + FMN <=> Diphosphate + FAD (R00161, EC 2.7.7.2). Catalysed by riboflavin kinase / FMN adenylyltransferase: ribF.

Further reactions:
- Dimethylallyl diphosphate => Dimethylallyl phosphate. Dimethylallyl diphosphate + H2O <=> Dimethylallyl phosphate + Orthophosphate (R12896, EC 3.6.1.-). Catalysed by ADP-ribose diphosphatase: CKL_1238, CKL_2911.
- Prenol => Dimethylallyl phosphate. Prenol + ATP <=> Dimethylallyl phosphate + ADP (R12897, EC 2.7.1.-). Catalysed by hydroxyethylthiazole kinase: thiM (CKL_2918).
